Molybdopterin biosynthesis in Pandoraea thiooxydans

Class: Cofactor biosynthesis. Proteins placed by automatic annotation (unreviewed entries).

Member: molybdopterin synthase (EC 2.8.1.12). Genes: ABW99_08600 (A0A0G3EU65)
  2 [molybdopterin-synthase sulfur-carrier protein]-C-terminal-Gly-aminoethanethioate + cyclic pyranopterin phosphate + H2O = molybdopterin + 2 [molybdopterin-synthase sulfur-carrier protein]-C-terminal Gly-Gly + 2 H(+) [RHEA:26333]
Member: molybdopterin adenylyltransferase (EC 2.7.7.75). Genes: ABW99_10865 (A0A0G3EV76)
  molybdopterin + ATP + H(+) = adenylyl-molybdopterin + diphosphate [RHEA:31331]
Member: molybdopterin molybdotransferase (EC 2.10.1.1). Genes: ABW99_08610 (A0A0G3EMF4), ABW99_12825 (A0A0G3EPH7)
  adenylyl-molybdopterin + molybdate = Mo-molybdopterin + AMP + H(+) [RHEA:35047]
Member: GTP 3',8-cyclase (EC 4.1.99.22). Genes: moaA (ABW99_12815, A0A0G3EW63)
  GTP + AH2 + S-adenosyl-L-methionine = (8S)-3',8-cyclo-7,8-dihydroguanosine 5'-triphosphate + 5'-deoxyadenosine + L-methionine + A + H(+) [RHEA:49576]
Member: cyclic pyranopterin monophosphate synthase (EC 4.6.1.17). Genes: moaC (ABW99_20270, A0A0G3EXR5)
  (8S)-3',8-cyclo-7,8-dihydroguanosine 5'-triphosphate = cyclic pyranopterin phosphate + diphosphate [RHEA:49580]
